One subsystem of EMBL GEMs Ehrlichia canis str Jake, a genome-scale metabolic model of Ehrlichia canis str Jake: 5 reactions and 2 genes.
The model file names no subsystems; reactions are grouped by the subsystem or pathway that their identifiers have in BiGG, VMH, KEGG or MetaCyc, so a group may be only a fragment of its pathway.

1. Chorismate mutase, EC 5.4.99.5
   Chorismate -> Prephenate  (cytosol)

2. Prephenate dehydrogenase, EC 1.3.1.12
   NAD+ + Prephenate -> 3-(4-Hydroxyphenyl)pyruvate + CO2 + NADH  (cytosol)
   Genes: WP_044261951.1

3. Tyrosine transaminase, EC 2.6.1.1, 2.6.1.5, 2.6.1.57
   2-Oxoglutarate + L-Tyrosine <-> 3-(4-Hydroxyphenyl)pyruvate + L-Glutamate  (cytosol)
   Genes: WP_011304454.1

4. Phenylalanine transaminase, EC 2.6.1.9
   2-Oxoglutarate + L-Phenylalanine <-> L-Glutamate + Phenylpyruvate  (cytosol)
   Genes: WP_011304454.1

5. Prephenate dehydratase, EC 4.2.1.91
   H+ + Prephenate -> CO2 + H2O + Phenylpyruvate  (cytosol)

Genes: WP_011304454.1, WP_044261951.1

Subsystem: Tyrosine, Tryptophan, and Phenylalanine Metabolism